MapMan bin: Protein translocation > nucleus > nucleocytoplasmic transport > nuclear pore complex (NPC) > outer ring > scaffold nucleoporin (NUP96/MOS3)
Species: Chara braunii
Database: MapMan bin assignment (PLAZA 5.0)
Identifier: 23.5.1.1.1.4
Parent bin: Protein translocation > nucleus > nucleocytoplasmic transport > nuclear pore complex (NPC) > outer ring

Genes assigned to this bin (1):
- CBR_g34675
